Riboflavin metabolism - Dermabacter jinjuensis
KEGG pathway djj00740
Organism: Dermabacter jinjuensis (Prokaryotes > Bacteria > Actinomycetota > Dermabacter)
Genes are placed on KEGG's reference pathway by orthology. The organism may not use every step.
Class: Metabolism > Metabolism of cofactors and vitamins

Riboflavin biosynthesis, plants and bacteria, GTP => riboflavin/FMN/FAD (module M00125, partly present)
1. GTP => 2,5-Diamino-6-(5-phospho-D-ribosylamino)pyrimidin-4(3H)-one. GTP + 4 H2O <=> Formate + 2,5-Diamino-6-(5-phospho-D-ribosylamino)pyrimidin-4(3H)-one + 2 Orthophosphate (R00425, EC 3.5.4.25). Catalysed by GTP cyclohydrolase II: COP05_04015.
2. 2,5-Diamino-6-(5-phospho-D-ribosylamino)pyrimidin-4(3H)-one => 5-Amino-6-(5'-phosphoribosylamino)uracil. 2,5-Diamino-6-(5-phospho-D-ribosylamino)pyrimidin-4(3H)-one + H2O <=> 5-Amino-6-(5'-phosphoribosylamino)uracil + Ammonia (R03459, EC 3.5.4.26). Catalysed by diaminohydroxyphosphoribosylaminopyrimidine deaminase / 5-amino-6-(5-phosphoribosylamino)uracil reductase: ribD (COP05_04000).
3. 5-Amino-6-(5'-phosphoribosylamino)uracil => 5-Amino-6-(5'-phospho-D-ribitylamino)uracil. 5-Amino-6-(5'-phospho-D-ribitylamino)uracil + NADP+ <=> 5-Amino-6-(5'-phosphoribosylamino)uracil + NADPH + H+ (R03458, EC 1.1.1.193). Catalysed by diaminohydroxyphosphoribosylaminopyrimidine deaminase / 5-amino-6-(5-phosphoribosylamino)uracil reductase: ribD.
4. 5-Amino-6-(5'-phospho-D-ribitylamino)uracil => 5-Amino-6-(1-D-ribitylamino)uracil. Reaction R07280. No gene is listed for this step.
5. New starting compound: D-Ribulose 5-phosphate => L-3,4-Dihydroxybutan-2-one 4-phosphate. D-Ribulose 5-phosphate <=> L-3,4-Dihydroxybutan-2-one 4-phosphate + Formate (R07281, EC 4.1.99.12). Catalysed by 3,4-dihydroxy 2-butanone 4-phosphate synthase: ribB (COP05_04010).
6. 5-Amino-6-(1-D-ribitylamino)uracil + L-3,4-Dihydroxybutan-2-one 4-phosphate => 6,7-Dimethyl-8-(D-ribityl)lumazine. 5-Amino-6-(1-D-ribitylamino)uracil + L-3,4-Dihydroxybutan-2-one 4-phosphate <=> 6,7-Dimethyl-8-(D-ribityl)lumazine + 2 H2O + Orthophosphate (R04457, EC 2.5.1.78). Catalysed by 6,7-dimethyl-8-ribityllumazine synthase: COP05_04020.
7. 6,7-Dimethyl-8-(D-ribityl)lumazine => Riboflavin. 2 6,7-Dimethyl-8-(D-ribityl)lumazine <=> Riboflavin + 5-Amino-6-(1-D-ribitylamino)uracil (R00066, EC 2.5.1.9). Catalysed by riboflavin synthase: COP05_04005.
8. Riboflavin => FMN. ATP + Riboflavin <=> ADP + FMN (R00549, EC 2.7.1.26). Catalysed by riboflavin kinase / FMN adenylyltransferase: COP05_02860.
9. FMN => FAD. ATP + FMN <=> Diphosphate + FAD (R00161, EC 2.7.7.2). Catalysed by riboflavin kinase / FMN adenylyltransferase: COP05_02860.

Further reactions
  Prenol => Dimethylallyl phosphate. Prenol + ATP <=> Dimethylallyl phosphate + ADP (R12897, EC 2.7.1.-). Catalysed by hydroxyethylthiazole kinase: COP05_09130.
